Organism: Glycine soja

Inferred computationally, by protein orthology, from the curated rice pathway; names of forms and residue numbers follow that pathway's proteins.

Steps (the source gives no order):

1. 4,8,13-trimethylhexadeca-heptaenedial biosynthesis from lycopene
Reaction: trans-lycopene + O2 -> pseudoionone + 4,8,13-trimethylhexadeca-heptaenedial
Takes place in: plastid stroma
Where:
  trans-lycopene = lycopene

2. 4,9,13-trimethyltetradeca-2,4,6,8,10,12-hexaene-1,14-dial biosynthesis from lycopene
Reaction: trans-lycopene + O2 -> pseudoionone + 4,9,13-trimethyltetradeca-2,4,6,8,10,12-hexaene-1,14-dial
Takes place in: plastid stroma

3. 4,9-dimethyldodeca-2,4,6,8,10-pentaene-1,12-dial biosynthesis from lycopene
Reaction: trans-lycopene + O2 -> pseudoionone + 4,9-dimethyldodeca-2,4,6,8,10-pentaene-1,12-dial
Takes place in: plastid stroma
Catalyst: Homologues of CCD1 [cytosol], carotenoid dioxygenase activity
Where:
  4,9-dimethyldodeca-2,4,6,8,10-pentaene-1,12-dial = 4,9-dimethyldodeca-2,4,6,8,10-pentaenedial
  Homologues of CCD1 = any of LOC114380114, LOC114376098

Participating genes (2): LOC114376098, LOC114380114

Pathway: Lycopene catabolism
Plant Reactome R-GSO-9609352; GO: lycopene catabolic process (GO:1901176)

Parent pathway: Secondary metabolism